L-homocysteine biosynthesis in Nocardiopsis gilva YIM 90087

Class: Amino-acid biosynthesis. Proteins placed by automatic annotation (unreviewed entries).

Sub-pathway: L-homocysteine from S-adenosyl-L-homocysteine
Step 1 of 1: adenosylhomocysteinase (EC 3.13.2.1). Genes: ahcY (CDO52_24165, A0A223SBK2), ahcY (CDO52_24170, A0A223SBQ7)
  S-adenosyl-L-homocysteine + H2O = L-homocysteine + adenosine [RHEA:21708]
